Carbon fixation pathways in prokaryotes - Leptospira gorisiae
KEGG pathway lgor00720
Organism: Leptospira gorisiae (Prokaryotes > Bacteria > Spirochaetota > Leptospira)
Genes are placed on KEGG's reference pathway by orthology. The organism may not use every step.
Only part of this genome's gene assignments is listed here.
Class: Metabolism > Energy metabolism

Carbon fixation is an important pathway for autotrophs living in various environments. Plants and cyanobacteria fix CO2 as organic compounds using solar energy mainly by the reductive pentose phosphate cycle (also called Calvin cycle, Calvin-Benson cycle, or Calvin-Benson-Bassham cycle). There are, at least, five additional carbon fixation pathways known to exist in autotrophic bacteria and archaea, which differ in reducing compounds, energy source, and oxygen sensitivity of enzymes. (i) The reductive citric acid cycle (Arnon-Buchanan cycle) is found in microaerophiles and anaerobes, such as green sulfur bacteria. In one complete turn of this cycle, four molecules of CO2 are fixed by the enzymes that are sensitive to oxygen, resulting in the production of one molecule of oxaloacetate, which is itself an intermediate of the cycle. (ii) The reductive acetyl-CoA pathway (Wood-Ljungdahl pathway) is found in strictly anaerobic bacteria and archaea (Proteobacteria, Planctomycetes, Spirochaetes, and Euryarchaeota), some of which are methane-forming. A bifunctional enzyme, carbon monoxide dehydrogenase/acetyl-CoA synthase, catalyzes the reactions from CO2 to CO and from CO2 to a methyl group, and then to generate acetyl-CoA. (iii) The 3-hydroxypropionate bicycle is found in some green non-sulphur bacteria of the family Chloroflexaceae. In one complete turn of this bicycle, three molecules of bicarbonate are converted into one molecule of pyruvate. In addition, this bicycle provides the secondary benefit of useful intermediates for biosynthesis: acetyl-CoA, glyoxylate, and succinyl-CoA. (iv) The hydroxypropionate-hydroxybutyrate cycle is found in aerobic Crenarchaeota, Acidianus, Metallosphaera, and Sulfolobales. Some of the intermediates and the carboxylation reactions are the same as in the 3-hydroxypropionate bicycle. One complete turn of this cycle generates two molecules of acetyl-CoA, one of which is reutilized in the the cycle and the other is removed for cell material biosynthesis. (v) The dicarboxylate-hydroxybutyrate cycle was named after its intermediates: succinate (a kind of dicarboxylate) and hydroxybutyrate. This cycle has been found only in Ignicoccus hospitals, a strictly anaerobic hyperthermophilic archaea. Recent genome study suggests that this cycle may exist in Desulfurococcales (to which Ignicoccus belongs) and Thermoproteales (a taxon close to the origin of archaea). The first half of the cycle, from acetyl-CoA to succinate-CoA, corresponds to the reductive citric acid cycle and the latter half of the cycle, from succinate-CoA to two molecules of acetyl-CoA, corresponds to the hydroxypropionate-hydroxybutyrate cycle.

Reactions:
(R)-Methylmalonyl-CoA <=> Succinyl-CoA (R00833, EC 5.4.99.2). Catalysed by methylmalonyl-CoA mutase: AB3N59_19055, scpA (AB3N59_19060).
Fumarate <=> (S)-Malate. (S)-Malate <=> Fumarate + H2O (R01082, EC 4.2.1.2). Catalysed by fumarate hydratase, class II: fumC (AB3N59_00795).
Succinate => Succinyl-CoA. ATP + Succinate + CoA <=> ADP + Orthophosphate + Succinyl-CoA (R00405, EC 6.2.1.5). Catalysed by succinyl-CoA synthetase alpha subunit: sucD (AB3N59_12630); succinyl-CoA synthetase beta subunit: sucC (AB3N59_12625).
2-Oxoglutarate => Isocitrate. Isocitrate + NADP+ <=> 2-Oxoglutarate + CO2 + NADPH + H+ (R00267, EC 1.1.1.42). Catalysed by isocitrate dehydrogenase: AB3N59_01175.
10-Formyltetrahydrofolate => 5,10-Methenyltetrahydrofolate. 5,10-Methenyltetrahydrofolate + H2O <=> 10-Formyltetrahydrofolate + H+ (R01655, EC 3.5.4.9). Catalysed by methylenetetrahydrofolate dehydrogenase (NADP+) / methenyltetrahydrofolate cyclohydrolase: folD (AB3N59_10685).
5,10-Methenyltetrahydrofolate => 5,10-Methylenetetrahydrofolate. 5,10-Methylenetetrahydrofolate + NADP+ <=> 5,10-Methenyltetrahydrofolate + NADPH (R01220, EC 1.5.1.5). Catalysed by methylenetetrahydrofolate dehydrogenase (NADP+) / methenyltetrahydrofolate cyclohydrolase: folD.
5,10-Methylenetetrahydrofolate => 5-Methyltetrahydrofolate. 5-Methyltetrahydrofolate + NAD+ <=> 5,10-Methylenetetrahydrofolate + NADH + H+ (R07168, EC 1.5.1.54). Catalysed by methylenetetrahydrofolate reductase (NADH): metF (AB3N59_20160).
Acetate => Acetyl-CoA. ATP + Acetate + CoA <=> AMP + Diphosphate + Acetyl-CoA (R00235, EC 6.2.1.1). Catalysed by acetyl-CoA synthetase: acs (AB3N59_17765).
